A KEGG organism pathway
Organism: Kazachstania africana (Eukaryotes > Fungi > Ascomycetes > Saccharomycetes)
The steps and any description are KEGG's general ones. This genome's genes are matched to them by orthology.

## Genes
* KAFR0B06480 (KAFR_0B06480): hypothetical protein [K05657]
* KAFR0E00230 (KAFR_0E00230): hypothetical protein [K05658; EC 7.6.2.2]
* KAFR0I02580 (KAFR_0I02580): hypothetical protein [K05662]
* KAFR0B05630 (KAFR_0B05630): hypothetical protein [K05665; EC 7.6.2.3]
* KAFR0C06510 (KAFR_0C06510): hypothetical protein [K05665; EC 7.6.2.3]
* KAFR0I01300 (KAFR_0I01300): hypothetical protein [K05665; EC 7.6.2.3]
* KAFR0A03790 (KAFR_0A03790): hypothetical protein [K15628; EC 7.6.2.4]
* KAFR0G03410 (KAFR_0G03410): hypothetical protein [K15628; EC 7.6.2.4]
* KAFR0F01460 (KAFR_0F01460): hypothetical protein [K05681]
* KAFR0C05210 (KAFR_0C05210): hypothetical protein [K08711]
* KAFR0C05220 (KAFR_0C05220): hypothetical protein [K08711]
* KAFR0E03440 (KAFR_0E03440): hypothetical protein [K08711]
* KAFR0E03450 (KAFR_0E03450): hypothetical protein [K08711]
* KAFR0E03460 (KAFR_0E03460): hypothetical protein [K08711]
* KAFR0E03480 (KAFR_0E03480): hypothetical protein [K08711]
* KAFR0A01180 (KAFR_0A01180): hypothetical protein [K08712]
* KAFR0C00820 (KAFR_0C00820): hypothetical protein [K08712]
* KAFR0C00830 (KAFR_0C00830): hypothetical protein [K08712]
* KAFR0G03010 (KAFR_0G03010): hypothetical protein [K08712]
* KAFR0K01230 (KAFR_0K01230): hypothetical protein [K08712]

The pathway described above: ABC transporters - Kazachstania africana
KEGG pathway kaf02010
Class: Environmental Information Processing > Membrane transport
